XMP biosynthesis via de novo pathway in Agrilus planipennis

Class: Purine metabolism. Proteins placed by automatic annotation (unreviewed entries).

Sub-pathway: XMP from IMP
Step 1 of 1: IMP dehydrogenase (EC 1.1.1.205). Genes: LOC108735300 (A0A1W4WQG2)
  IMP + NAD(+) + H2O = XMP + NADH + H(+) [RHEA:11708]
